Target: Rtn4rl2
Organism: Mus musculus (translated from human by orthology)
Evidence: text mining, prediction, high-throughput screens or automatic expansion of pathway diagrams; not curated as such by hand
Identifier: Q7M6Z0
Protein name: Reticulon-4 receptor-like 2

Text-mined or predicted regulation:
Transcription factors without a cited paper, each regulates transcription of Rtn4rl2: Cebpa, Ctcf, Esr1, Hnf4a, Sox2, Tfap2c [PAZAR, DoRothEA confidence D]; Egr1 [HOCOMOCO, PAZAR, DoRothEA confidence C]; Esr2 [ReMap, DoRothEA confidence D]